# Photosynthesis > photophosphorylation > photosystem I > assembly and maintenance > assembly factor (PSA3)

Organism: Lotus japonicus
Source: MapMan bin assignment (PLAZA 5.0)

Genes assigned to this bin (1):
- Lj2g0018435

Identifier: 1.1.4.3.8
Parent bin: Photosynthesis > photophosphorylation > photosystem I > assembly and maintenance
